Glutamate metabolism in Lysinimicrobium flavum NBRC 109391
Subsystem of EMBL GEMs Lysinimicrobium flavum NBRC 109391, a genome-scale metabolic model of Lysinimicrobium flavum NBRC 109391. It holds 5 reactions and 5 genes.
The model file names no subsystems; reactions are grouped by the subsystem or pathway that their identifiers have in BiGG, VMH, KEGG or MetaCyc, so a group may be only a fragment of its pathway.

1. Glutaminase (GLUN), EC 6.3.5.5
   L-Glutamine + H2O → L-Glutamate + Ammonium  (cytosol)
   Genes: WP_082110145.1

2. Glutamate Decarboxylase (GLUDC), EC 4.1.1.15
   L-Glutamate + H+ → 4-Aminobutanoate + CO2  (cytosol)
   Genes: WP_082110144.1

3. Glutamate dehydrogenase  NAD (GLUDxi), EC 1.4.1.4
   L-Glutamate + H2O + NAD+ → 2-Oxoglutarate + H+ + NADH + Ammonium  (cytosol)
   Genes: WP_062293827.1

4. Glutamate dehydrogenase (NADP) (GLUDy), EC 1.4.1.4
   L-Glutamate + H2O + NADP+ ⇌ 2-Oxoglutarate + H+ + NADPH + Ammonium  (cytosol)
   Genes: WP_062293827.1

5. Glutamate synthase (NADPH) (GLUSy), EC 1.4.1.13
   2-Oxoglutarate + L-Glutamine + H+ + NADPH → 2 L-Glutamate + NADP+  (cytosol)
   Genes: WP_062292115.1 and WP_062292117.1

Genes: WP_082110144.1, WP_062293827.1, WP_082110145.1, WP_062292115.1, WP_062292117.1